GMP biosynthesis in Natronococcus jeotgali DSM 18795

Class: Purine metabolism. Proteins placed by automatic annotation (unreviewed entries).

Sub-pathway: GMP from XMP (L-Gln route)
Step 1 of 1: GMP synthase (glutamine-hydrolyzing) (EC 6.3.5.2). Genes: guaAB (C492_20310, L9WQK6), guaAA (C492_20151, L9WSA8)
  XMP + L-glutamine + ATP + H2O = GMP + L-glutamate + AMP + diphosphate + 2 H(+) [RHEA:11680]
